guanine and guanosine salvage II

Organism: Zea mays NC358
Source: MaizeGDB_E2P2_NC358 E2P2 pathway table (computationally predicted pathway/genome database)

Identifier: PWY-6599
Pathway class: Guanine and Guanosine Salvage
Evidence in the reference record: computational

Summary (from the reference record of this pathway):
Many organisms can synthesize guanosine nucleotides de novo. In that route GMP (GMP) is synthesized via inosine-5'-phosphate (IMP) and xanthosine-5-phosphate (XMP), which is converted to GMP by the action of GMP synthetase, an enzyme that can use either glutamine or ammonia as substrate (see guanosine nucleotides de novo biosynthesis). Note that the free base guanine or the ribonucleoside guanosine are not produced via the de novo pathway. Many organisms also use salvage enzymes to obtain purine bases and nucleosides and convert them to the corresponding nucleotides. The pathway described here is used by both prokaryotic and eukaryotic organisms for this purpose. For example, all parasitic protozoa (e.g. Plasmodium, Toxoplasma, Leishmania, Trypanosoma) lack the ability to synthesize purine nucleotides de novoand use this salvage pathway to convert purine bases and nucleosides obtained from their hosts to the corresponding nucleotides [PMID 3920982, 6316234]. After their uptake by specific transporters [PMID 7443300, 10743614] the purine nucleosides are first hydrolyzed to ribose and a base by nucleoside hydrolases. The bases are then converted to the concomitant nucleotides by xanthine-guanine phosphoribosyltransferase, which utilizes 5-phospho-α-D-ribose 1-diphosphate to convert the free base to the mononucleotide GMP. Nucleoside hydrolases from parasites are attractive drug targets against parasitic protozoa since no such activity has been reported thus far in mammalian cells [PMID 6396514]. The pathway has also been described in green plants. Other routes from guanosine to GMP are described in guanine and guanosine salvage I and guanine and guanosine salvage III.

Steps:
1. guanosine + H2O => D-ribofuranose + guanine (EC 3.2.2.1; RXN0-366)
   enzyme: purine nucleosidase, encoded by Zm00037ab096170
2. guanine + 5-phospho-α-D-ribose 1-diphosphate => GMP + diphosphate (EC 2.4.2.8; GUANPRIBOSYLTRAN-RXN)
   enzyme: hypoxanthine phosphoribosyltransferase, encoded by Zm00037ab287150

Genes (2): Zm00037ab096170, Zm00037ab287150
